Cell cycle organisation > cytokinesis > phragmoplast microtubule organization > microtubule plus-end-tracking protein (EB1)
Digitaria exilis, MapMan bin assignment (PLAZA 5.0)

Identifier: 13.4.3.1
Parent bin: Cell cycle organisation > cytokinesis > phragmoplast microtubule organization

Genes assigned to this bin (6):
Dexi7A01G0020600 Dexi9A01G0019290 Dexi7B01G0021290 Dexi9A01G0019280 Dexi7A01G0020500 Dexi9B01G0018810
